A KEGG organism pathway
Organism: Dictyostelium purpureum (cellular slime mold) (Eukaryotes > Protists > Amoebozoa > Dictyostelia)
Projected from a reference pathway through KEGG orthologs, so not all of it need apply to this organism.

[Reaction sequence 1]
1. Tetrahydrofolate <=> 5,10-Methylenetetrahydrofolate. 5,10-Methylenetetrahydrofolate + Glycine + H2O <=> Tetrahydrofolate + L-Serine (R00945, EC 2.1.2.1). Catalysed by glycine hydroxymethyltransferase: DICPUDRAFT_53574, DICPUDRAFT_97107.
2. 5,10-Methylenetetrahydrofolate <=> 5,10-Methenyltetrahydrofolate. 5,10-Methylenetetrahydrofolate + NADP+ <=> 5,10-Methenyltetrahydrofolate + NADPH (R01220, EC 1.5.1.5). Catalysed by methylenetetrahydrofolate dehydrogenase (NADP+) / methenyltetrahydrofolate cyclohydrolase: DICPUDRAFT_155042.
3. 5,10-Methenyltetrahydrofolate <=> 10-Formyltetrahydrofolate. 5,10-Methenyltetrahydrofolate + H2O <=> 10-Formyltetrahydrofolate + H+ (R01655, EC 3.5.4.9). Catalysed by methylenetetrahydrofolate dehydrogenase (NADP+) / methenyltetrahydrofolate cyclohydrolase: DICPUDRAFT_155042.
4. 10-Formyltetrahydrofolate <=> Tetrahydrofolate. Tetrahydrofolate + Formate + ATP <=> ADP + Orthophosphate + 10-Formyltetrahydrofolate (R00943, EC 6.3.4.3). Catalysed by formate--tetrahydrofolate ligase: DICPUDRAFT_97516.

[Reaction sequence 2]
1. L-Serine + L-Homocysteine => L-Cystathionine. L-Serine + L-Homocysteine <=> L-Cystathionine + H2O (R01290, EC 4.2.1.22). Catalysed by cystathionine beta-synthase: DICPUDRAFT_49929, DICPUDRAFT_89388.
2. L-Cystathionine => L-Cysteine. L-Cystathionine + H2O <=> L-Cysteine + Ammonia + 2-Oxobutanoate (R01001, EC 4.4.1.1). Catalysed by cystathionine gamma-lyase: DICPUDRAFT_147848.

[Reaction sequence 3 (genes listed for only part of it)]
1. L-Methionine => S-Adenosyl-L-methionine. Orthophosphate + Diphosphate + S-Adenosyl-L-methionine <=> ATP + L-Methionine + H2O (R00177, EC 2.5.1.6). Catalysed by S-adenosylmethionine synthetase: DICPUDRAFT_51206, DICPUDRAFT_78411.
2. S-Adenosyl-L-methionine => S-Adenosyl-L-homocysteine. Reaction R04858. No gene is listed for this step.
3. S-Adenosyl-L-homocysteine => L-Homocysteine. S-Adenosyl-L-homocysteine + H2O <=> Adenosine + L-Homocysteine (R00192, EC 3.13.2.1). Catalysed by adenosylhomocysteinase: DICPUDRAFT_93172.
4. L-Serine + L-Homocysteine => L-Cystathionine. Reaction R01290 (DICPUDRAFT_49929, DICPUDRAFT_89388), as in step 1 of reaction sequence 2.

[Further reactions]
5,10-Methylenetetrahydrofolate <=> 5,10-Methenyltetrahydrofolate. 5,10-Methylenetetrahydrofolate + NAD+ <=> 5,10-Methenyltetrahydrofolate + NADH (R01218, EC 1.5.1.15). Catalysed by methylenetetrahydrofolate dehydrogenase (NAD+): DICPUDRAFT_47694.
Betaine aldehyde => Betaine. Betaine aldehyde + NAD+ + H2O <=> Betaine + NADH + 2 H+ (R02565, EC 1.2.1.8). Catalysed by aldehyde dehydrogenase family 7 member A1: DICPUDRAFT_151785.
Betaine aldehyde => Betaine. Betaine aldehyde + NADP+ + H2O <=> Betaine + NADPH + 2 H+ (R02566, EC 1.2.1.8). Catalysed by aldehyde dehydrogenase family 7 member A1: DICPUDRAFT_151785.
5-Methyltetrahydrofolate <=> Tetrahydrofolate. 5-Methyltetrahydrofolate + L-Homocysteine <=> Tetrahydrofolate + L-Methionine (R00946, EC 2.1.1.13). Catalysed by 5-methyltetrahydrofolate--homocysteine methyltransferase: DICPUDRAFT_98639.
Tetrahydrofolate <=> 5,10-Methylenetetrahydrofolate. [Protein]-S8-aminomethyldihydrolipoyllysine + Tetrahydrofolate <=> Dihydrolipoylprotein + 5,10-Methylenetetrahydrofolate + Ammonia (R04125, EC 2.1.2.10). Catalysed by glycine cleavage system T protein (aminomethyltransferase): DICPUDRAFT_43555.
Dihydrofolate <=> Tetrahydrofolate. Tetrahydrofolate + NAD+ <=> Dihydrofolate + NADH + H+ (R00936, EC 1.5.1.3). Catalysed by dihydrofolate reductase: DICPUDRAFT_88906.
Dihydrofolate <=> Tetrahydrofolate. Tetrahydrofolate + NADP+ <=> Dihydrofolate + NADPH + H+ (R00939, EC 1.5.1.3). Catalysed by dihydrofolate reductase: DICPUDRAFT_88906.
5,10-Methylenetetrahydrofolate <=> Tetrahydrofolate. 5,10-Methylenetetrahydrofolate + dUMP + NADPH + H+ <=> Tetrahydrofolate + dTMP + NADP+ (R06613, EC 2.1.1.148). Catalysed by thymidylate synthase (FAD): DICPUDRAFT_149635.
5,10-Methylenetetrahydrofolate => 5-Methyltetrahydrofolate. 5-Methyltetrahydrofolate + NAD+ <=> 5,10-Methylenetetrahydrofolate + NADH + H+ (R07168, EC 1.5.1.54). Catalysed by methylenetetrahydrofolate reductase (NADH): DICPUDRAFT_34262.
5,10-Methenyltetrahydrofolate => Folinic acid. Folinic acid <=> 5,10-Methenyltetrahydrofolate + H2O (R02300, EC 2.1.2.10). Catalysed by glycine cleavage system T protein (aminomethyltransferase): DICPUDRAFT_43555.
5,10-Methenyltetrahydrofolate <=> 5-Formiminotetrahydrofolate. 5-Formiminotetrahydrofolate + H+ <=> 5,10-Methenyltetrahydrofolate + Ammonia (R02302, EC 4.3.1.4). Catalysed by glutamate formiminotransferase / formiminotetrahydrofolate cyclodeaminase: DICPUDRAFT_54842.
5-Formiminotetrahydrofolate <=> Tetrahydrofolate. 5-Formiminotetrahydrofolate + L-Glutamate <=> Tetrahydrofolate + N-Formimino-L-glutamate (R02287, EC 2.1.2.5). Catalysed by glutamate formiminotransferase / formiminotetrahydrofolate cyclodeaminase: DICPUDRAFT_54842.
5,10-Methenyltetrahydrofolate => Tetrahydrofolate. 5'-Phosphoribosylglycinamide + 5,10-Methenyltetrahydrofolate + H2O <=> 5'-Phosphoribosyl-N-formylglycinamide + Tetrahydrofolate (R04326, EC 2.1.2.2). Catalysed by phosphoribosylglycinamide formyltransferase: DICPUDRAFT_39282.
Folinic acid => Tetrahydrofolate. Folinic acid + L-Glutamate <=> Tetrahydrofolate + N-Formyl-L-glutamate (R03189, EC 2.1.2.5). Catalysed by glutamate formiminotransferase / formiminotetrahydrofolate cyclodeaminase: DICPUDRAFT_54842.
10-Formyltetrahydrofolate <=> Tetrahydrofolate. 10-Formyltetrahydrofolate + 5'-Phosphoribosylglycinamide <=> Tetrahydrofolate + 5'-Phosphoribosyl-N-formylglycinamide (R04325, EC 2.1.2.2). Catalysed by phosphoribosylglycinamide formyltransferase: DICPUDRAFT_39282.
10-Formyltetrahydrofolate <=> Tetrahydrofolate. 10-Formyltetrahydrofolate + 1-(5'-Phosphoribosyl)-5-amino-4-imidazolecarboxamide <=> Tetrahydrofolate + 1-(5'-Phosphoribosyl)-5-formamido-4-imidazolecarboxamide (R04560, EC 2.1.2.3). Catalysed by phosphoribosylaminoimidazolecarboxamide formyltransferase / IMP cyclohydrolase: DICPUDRAFT_47411.
Folate => Tetrahydrofolate. Tetrahydrofolate + 2 NAD+ <=> Folate + 2 NADH + 2 H+ (R00937, EC 1.5.1.3). Catalysed by dihydrofolate reductase: DICPUDRAFT_88906.
Folate => Tetrahydrofolate. Tetrahydrofolate + 2 NADP+ <=> Folate + 2 NADPH + 2 H+ (R00940, EC 1.5.1.3). Catalysed by dihydrofolate reductase: DICPUDRAFT_88906.
Folate <=> Dihydrofolate. Dihydrofolate + NAD+ <=> Folate + NADH + H+ (R02235, EC 1.5.1.3). Catalysed by dihydrofolate reductase: DICPUDRAFT_88906.
Folate <=> Dihydrofolate. Dihydrofolate + NADP+ <=> Folate + NADPH + H+ (R02236, EC 1.5.1.3). Catalysed by dihydrofolate reductase: DICPUDRAFT_88906.

[Other genes on the map]
DICPUDRAFT_78309: glycine dehydrogenase [K00281; EC 1.4.4.2]
DICPUDRAFT_46221: dihydrolipoamide:NAD oxidoreductase [K00382; EC 1.8.1.4]
DICPUDRAFT_154651: hypothetical protein [K02437]
DICPUDRAFT_48998: hypothetical protein [K02437]
DICPUDRAFT_87860: hypothetical protein [K02437]

Name of this pathway: One carbon pool by folate - Dictyostelium purpureum (cellular slime mold)
KEGG pathway dpp00670
Class: Metabolism > Metabolism of cofactors and vitamins

[Modules complete in this genome]
C1-unit interconversion, prokaryotes (M00140)
Cysteine biosynthesis, homocysteine + serine => cysteine (M00338)
Glycine cleavage system (M00621)
